# Cutin, suberine and wax biosynthesis - Niveibacterium microcysteis
KEGG pathway niv00073
Organism: Niveibacterium microcysteis (Prokaryotes > Bacteria > Betaproteobacteria > Niveibacterium)
Projected from a reference pathway through KEGG orthologs, so not all of it need apply to this organism.
Class: Metabolism > Lipid metabolism

Reactions
* Long-chain acyl-CoA + Primary alcohol => Wax ester. Long-chain acyl-CoA + Long-chain alcohol <=> CoA + Wax ester (R13459, EC 2.3.1.75). Catalysed by wax synthase / diacylglycerol O-acyltransferase: JY500_00495, JY500_10260, JY500_14500.
* Long-chain acyl-CoA => Long-chain alcohol. Long-chain acyl-CoA + 2 NADPH + 2 H+ <=> Long-chain alcohol + 2 NADP+ + CoA (R10104, EC 1.2.1.84). Catalysed by alcohol-forming fatty acyl-CoA reductase: JY500_13800.
